# Butanoate metabolism - Planococcus glaciei
KEGG pathway pgq00650
Organism: Planococcus glaciei (Prokaryotes > Bacteria > Bacilli > Planococcus)
Derived from the reference map by orthology, which does not show that the pathway is active here.
Class: Metabolism > Carbohydrate metabolism

Ketone body biosynthesis, acetyl-CoA => acetoacetate/3-hydroxybutyrate/acetone (module M00088, partly present):
Step 1: Acetyl-CoA <=> Acetoacetyl-CoA. 2 Acetyl-CoA <=> CoA + Acetoacetyl-CoA (R00238, EC 2.3.1.9). Catalysed by acetyl-CoA C-acetyltransferase: FK545_03355.
Step 2: Acetoacetyl-CoA + Acetyl-CoA => (S)-3-Hydroxy-3-methylglutaryl-CoA. Reaction R01978. No gene is listed for this step.
Step 3: (S)-3-Hydroxy-3-methylglutaryl-CoA => Acetoacetate + Acetyl-CoA. (S)-3-Hydroxy-3-methylglutaryl-CoA <=> Acetyl-CoA + Acetoacetate (R01360, EC 4.1.3.4). Catalysed by hydroxymethylglutaryl-CoA lyase: FK545_02645, FK545_02650, FK545_04465, FK545_19720.
Step 4: Acetoacetate <=> (R)-3-Hydroxybutanoate. (R)-3-Hydroxybutanoate + NAD+ <=> Acetoacetate + NADH + H+ (R01361, EC 1.1.1.30). Catalysed by 3-hydroxybutyrate dehydrogenase: FK545_01760, FK545_12505.
Step 5: From the product of step 3: Acetoacetate => Acetone. Reaction R01366. No gene is listed for this step.

Further reactions:
- Succinate <=> Fumarate. Quinone + Succinate <=> Hydroquinone + Fumarate (R02164, EC 1.3.5.1). Catalysed by succinate dehydrogenase iron-sulfur subunit: sdhB (FK545_15200), sdhB (FK545_17120).
- Pyruvate => (S)-2-Acetolactate. (S)-2-Acetolactate + CO2 <=> 2 Pyruvate (R00226, EC 2.2.1.6). Catalysed by acetolactate synthase I/III small subunit: ilvN (FK545_07940).
- Butanoic acid <=> Butanoylphosphate. ATP + Butanoic acid <=> ADP + Butanoylphosphate (R01688, EC 2.7.2.7). Catalysed by butyrate kinase: FK545_16240.
- Crotonoyl-CoA <=> (S)-3-Hydroxybutanoyl-CoA. (S)-3-Hydroxybutanoyl-CoA <=> Crotonoyl-CoA + H2O (R03026, EC 4.2.1.150). Catalysed by short-chain-enoyl-CoA hydratase: FK545_02660, FK545_13580.
- (R)-3-Hydroxybutanoyl-CoA <=> Crotonoyl-CoA. (R)-3-Hydroxybutanoyl-CoA <=> Crotonoyl-CoA + H2O (R03027, EC 4.2.1.55). Catalysed by 3-hydroxybutyryl-CoA dehydratase: FK545_17035.
- Succinyl-CoA <=> Succinate. Succinyl-CoA + Acetate <=> Acetyl-CoA + Succinate (R10343, EC 2.8.3.18). Catalysed by succinyl-CoA:acetate CoA-transferase: FK545_05195.

Other genes on the map:
- FK545_06335: 3-oxoacid CoA-transferase subunit
- FK545_09255: enoyl-CoA hydratase
- FK545_14955: enoyl-CoA hydratase
